Acarbose and validamycin biosynthesis - Halioglobus japonicus
KEGG pathway hja00525
Organism: Halioglobus japonicus (Prokaryotes > Bacteria > other Gammaproteobacteria > Halioglobus)
Derived from the reference map by orthology, which does not show that the pathway is active here.
Class: Metabolism > Biosynthesis of other secondary metabolites

Reactions
- D-Glucose 1-phosphate => dTDP-glucose. dTTP + D-Glucose 1-phosphate <=> Diphosphate + dTDP-glucose (R02328, EC 2.7.7.24). Catalysed by glucose-1-phosphate thymidylyltransferase: BST95_02435.
- dTDP-glucose => dTDP-4-oxo-6-deoxy-D-glucose. dTDP-glucose <=> dTDP-4-oxo-6-deoxy-D-glucose + H2O (R06513, EC 4.2.1.46). Catalysed by dTDP-glucose 4,6-dehydratase: BST95_02445.
